L-arabinan degradation in Rufibacter hautae

Class: Glycan metabolism. Proteins placed by automatic annotation (unreviewed entries).

Other members. Genes: FOA19_16920 (A0A5B6TAE8)
